RNA processing > pre-mRNA splicing > spliceosome assembly and disassembly > RNA helicase activities > RNA helicase (Prp2)
Malus domestica, MapMan bin assignment (PLAZA 5.0)

Identifier: 16.2.7.1.5
Parent bin: RNA processing > pre-mRNA splicing > spliceosome assembly and disassembly > RNA helicase activities

Genes assigned to this bin (3):
- MD02G1072500
- MD06G1200100
- MD08G1042900
